L-leucine biosynthesis in Prochlorococcus marinus subsp. marinus str. CCMP1375

Class: Amino-acid biosynthesis. Proteins placed by automatic annotation (unreviewed entries).

Sub-pathway: L-leucine from 3-methyl-2-oxobutanoate
Step 4 of 4: branched-chain-amino-acid transaminase (EC 2.6.1.42). Genes: ilvE (Pro_0958, Q7VBY4)
  L-isoleucine + 2-oxoglutarate = (S)-3-methyl-2-oxopentanoate + L-glutamate [RHEA:24801]
  L-leucine + 2-oxoglutarate = 4-methyl-2-oxopentanoate + L-glutamate [RHEA:18321]
  L-valine + 2-oxoglutarate = 3-methyl-2-oxobutanoate + L-glutamate [RHEA:24813]
